Organism: Providencia alcalifaciens DSM 30120
Category: Metabolite Pathway / Metabolic
Propagated by homology from SMP0002055

Description:
This pathway demonstrate the biosynthesis of thiazole moiety in E.coli K-12 strain and Salmonella enterica serovar Typhimurium. L-Tyrosine is generated from tyrosine biosynthesis. With S-Adenosylmethionine and NADPH, L-Tyrosine can be catalyzed into four different small molecules: 4-methylcatechol, dehydroglycine, 5'-deoxyadenosine and L-methionine as well as NADP by dehydroglycine synthase (encoded by thiH gene). Meanwhile, 1-deoxyxylulose-5-phosphate synthase (encoded by dxs gene) catalyzes pyruvic acid and D-Glyceraldehyde 3-phosphate into 1-Deoxy-D-xylulose 5-phosphate. The final reaction of the pathway is facilitated by thiazole synthase (encoded by thiG and thiH), which require a thiocarboxy-[ThiS-Protein], 1-deoxy-D-xylulose 5-phosphate and 2-iminoacetate to form 2-((2R,5Z)-2-Carboxy-4-methylthiazol-5(2H)-ylidene)ethyl phosphate for Thiamin Diphosphate Biosynthesis, as well as a ThiS sulfur-carrier protein and water.

Proteins:
GTP 3',8-cyclase; Transketolase; Thiazole synthase

Genes in the diagram:
moaA, tkt

Compounds and other labels in the diagram:
1-Deoxy-D-xylulose 5-phosphate; 2-((2R,5Z)-2-Carboxy-4-methylthiazol-5(2H)-ylidene)ethyl phosphate; 4-Methylcatechol; 5'-Deoxyadenosine; a thiocarboxy-[ThiS-Protein]; a ThiS sulfur-carrier protein; Carbon dioxide; D-Glyceraldehyde 3-phosphate; Dehydroglycine; Hydrogen Ion; L-Methionine; L-Tyrosine; NADP; NADPH; Pyruvic acid; S-Adenosylmethionine; Thiamine pyrophosphate; Water

Reactions among these elements:
1. 1-Deoxy-D-xylulose 5-phosphate + Dehydroglycine + a thiocarboxy-[ThiS-Protein] => 2-((2R,5Z)-2-Carboxy-4-methylthiazol-5(2H)-ylidene)ethyl phosphate + a ThiS sulfur-carrier protein + 2 Water; catalyst: thiazole synthase

Pathway: Thiazole Biosynthesis I (SMP0471801)